# Vancomycin resistance - Caballeronia sp. SBC2
KEGG pathway caba01502
Organism: Caballeronia sp. SBC2 (Prokaryotes > Bacteria > Betaproteobacteria > Caballeronia)
The steps and any description are KEGG's general ones. This genome's genes are matched to them by orthology.
Class: Human Diseases > Drug resistance: antimicrobial

Genes:
* mraY (SBC2_31150): Phospho-N-acetylmuramoyl-pentapeptide-transferase [K01000; EC 2.7.8.13]
* dadX (SBC2_14280): Alanine racemase, catabolic [K01775; EC 5.1.1.1]
* ddl (SBC2_31100): D-alanine--D-alanine ligase [K01921; EC 6.3.2.4]
* murF (SBC2_31160): UDP-N-acetylmuramoyl-tripeptide--D-alanyl-D-alanine ligase [K01929; EC 6.3.2.10]
* murG (SBC2_31120): UDP-N-acetylglucosamine transferase [K02563; EC 2.4.1.227]
* ddpX (SBC2_15080): D-alanyl-D-alanine dipeptidase [K08641; EC 3.4.13.22]
